Pectin degradation in Pseudogymnoascus destructans 20631-21

Class: Glycan metabolism. Proteins placed by automatic annotation (unreviewed entries).

Other members. Genes: GMDG_04911 (L8GCV0)
